EMBL GEMs Pantoea ananatis LMG 20103: Cysteine Metabolism
Organism: Pantoea ananatis LMG 20103
13 reactions and 30 genes.
The model file names no subsystems; reactions are grouped by the subsystem or pathway that their identifiers have in BiGG, VMH, KEGG or MetaCyc, so a group may be only a fragment of its pathway.

- Cys-Gly + H2O => L-Cysteine + Glycine in the cytosol. Alanyl aminopeptidase (cys-gly) (EC 3.4.13.18), encoded by WP_013024392.1 or WP_013024779.1 or WP_013025260.1 or WP_013026742.1 or WP_013026743.1.
- L-Cysteine + H2O => Hydrogen sulfide + Ammonium + Pyruvate in the cytosol. Cysteine Desulfhydrase (EC 4.4.1.8), encoded by WP_013024653.1 or WP_013026138.1 or WP_013027222.1 or WP_041457433.1.
- O-Acetyl-L-serine + Hydrogen sulfide => Acetate + L-Cysteine + H+ in the cytosol. Cysteine synthase (EC 2.5.1.65), encoded by WP_013026640.1 or WP_013026645.1 or WP_024471201.1.
- L-Cysteine => L-Alanine + Sulfur in the cytosol. Cysteine desulfurase, encoded by WP_013026743.1.
- D-Cysteine + H2O => Hydrogen sulfide + Ammonium + Pyruvate in the cytosol. D-cysteine desulfhydrase (EC 4.4.1.15), encoded by WP_013026138.1 or WP_013026139.1.
- ATP + GTP + H2O + Sulfate => Adenosine 5'-phosphosulfate + GDP + Phosphate + Diphosphate in the cytosol. Sulfate adenyltransferase (EC 2.7.7.4), encoded by WP_013027471.1 or (WP_006120739.1 and WP_013026923.1).
- Adenosine 5'-phosphosulfate + ATP => ADP + H+ + 3'-Phosphoadenylyl sulfate in the cytosol. Adenylyl-sulfate kinase (EC 2.7.1.25), encoded by WP_013026922.1 or WP_014594083.1.
- 3'-Phosphoadenylyl sulfate + Reduced thioredoxin => 2 H+ + Adenosine 3',5'-bisphosphate + Sulfite + Oxidized thioredoxin in the cytosol. Phosphoadenylyl-sulfate reductase (thioredoxin) (EC 1.8.4.8), encoded by WP_006121430.1 or WP_013026875.1 or WP_013026935.1 or WP_041457454.1 or (WP_006121430.1 and WP_013026935.1) or (WP_013026875.1 and WP_013026935.1).
- H2O + Adenosine 3',5'-bisphosphate => AMP + Phosphate in the cytosol. 3',5'-bisphosphate nucleotidase (EC 3.1.3.7), encoded by WP_014604907.1.
- 5 H+ + 3 Nicotinamide adenine dinucleotide phosphate - reduced + Sulfite => 3 H2O + Hydrogen sulfide + 3 Nicotinamide adenine dinucleotide phosphate in the cytosol. Sulfite reductase  NADPH2 (EC 1.8.1.2), encoded by WP_013023928.1 or (WP_013026936.1 and WP_013026937.1).
- Glutaredoxin (reduced) + 3'-Phosphoadenylyl sulfate => Glutaredoxin (oxidized) + 2 H+ + Adenosine 3',5'-bisphosphate + Sulfite in the cytosol. Phosphoadenylyl-sulfate reductase (glutaredoxin) (EC 1.8.4.8), encoded by WP_013025197.1 or WP_013026935.1 or WP_014605953.1 or (WP_013025197.1 and WP_013026935.1) or (WP_013026935.1 and WP_014605953.1).
- Acetyl-CoA + L-Serine <=> O-Acetyl-L-serine + Coenzyme A in the cytosol. Serine O-acetyltransferase (EC 2.3.1.30), encoded by WP_013027713.1.
- O-Acetyl-L-serine + Thiosulfate => Acetate + S-Sulfo-L-cysteine in the cytosol. O-acetyl-L-serine sulfhydrylase (EC 2.5.1.47), encoded by WP_013026645.1 or WP_014593947.1.